Transferases: transferring alkyl or aryl groups, other than methyl groups (EC 2.5) in the metabolic network bigg_iAF987 of Geobacter metallireducens (strain ATCC 53774 / DSM 7210 / GS-15)

- Hydroxymethylbilane synthase (HMBS): 4 porphobilinogen + H2O => hydroxymethylbilane + 4 NH4(+) [cytoplasm]. Genes: Gmet_3234. EC 2.5.1.61
- 3-phosphoshikimate 1-carboxyvinyltransferase (PSCVT): 3-phosphoshikimate + phosphoenolpyruvate <=> 5-O-(1-carboxyvinyl)-3-phosphoshikimate + phosphate [cytoplasm]. Genes: Gmet_0864. EC 2.5.1.19
- Dihydropteroate synthase (DHPS2): 4-aminobenzoate + (7,8-dihydropterin-6-yl)methyl diphosphate => diphosphate + 7,8-dihydropteroate [cytoplasm]. Genes: Gmet_1889. EC 2.5.1.15
- O acetylhomoserine thiol lyase (AHSERL2): L-homocysteine + acetate <=> hydrogen sulfide + O Acetyl L homoserine [cytoplasm]. Genes: Gmet_2390 or Gmet_1566 or Gmet_0819. EC 2.5.1.49
- Thiamine-phosphate diphosphorylase (TMPPP): 4-amino-2-methyl-5-(diphosphooxymethyl)pyrimidine + H(+) + 4-methyl-5-(2-phosphooxyethyl)-thiazole => diphosphate + thiamine phosphate [cytoplasm]. Genes: Gmet_2909. EC 2.5.1.3
- Spermidine synthase (SPMS): S-adenosyl 3-(methylsulfanyl)propylamine + putrescine => S-methyl-5'-thioadenosine + spermidine + H(+) [cytoplasm]. Genes: Gmet_0583. EC 2.5.1.16
- Quinolinate synthase (QULNS): Iminoaspartate + dihydroxyacetone phosphate => quinolinate + phosphate + 2 H2O [cytoplasm]. Genes: Gmet_3544. EC 2.5.1.72
- Heme O synthase (HEMEOS): farnesyl diphosphate + heme b + H2O => diphosphate + Fe(II)-heme o + H(+) [cytoplasm]. Genes: Gmet_0253. EC 2.5.1.-
- Cob(I)alamin adenosyltransferase (CBLAT): adenosylcob(III)alamin + triphosphate <=> Cbl + ATP [cytoplasm]. Genes: Gmet_1573. EC 2.5.1.17
- UDP-N-acetylglucosamine 1-carboxyvinyltransferase (UAGCVT): UDP-N-acetyl-alpha-D-glucosamine + phosphoenolpyruvate => UDP-N-acetyl-3-O-(1-carboxyvinyl)-alpha-D-glucosamine + phosphate [cytoplasm]. Genes: Gmet_0382. EC 2.5.1.7
- 3-deoxy -D-manno-octulosonic -acid 8-phosphate synthase (KDOPS): aldehydo-D-ribose 5-phosphate + phosphoenolpyruvate + H2O => 3-deoxy-alpha-D-manno-2-octulosonate-8-phosphate + phosphate [cytoplasm]. Genes: Gmet_1277. EC 2.5.1.55
- Methionine adenosyltransferase (METAT): ATP + L-methionine + H2O => diphosphate + S-adenosyl-L-methionine + phosphate [cytoplasm]. Genes: Gmet_1290 or Gmet_2549. EC 2.5.1.6
- Octaprenyl pyrophosphate synthase (OCTDPS): farnesyl diphosphate + 5 isopentenyl diphosphate => 5 diphosphate + octaprenyl diphosphate [cytoplasm]. Genes: Gmet_2455. EC 2.5.1.90
- Cobinamide adenyltransferase (CBIAT): adenosylcob(III)inamide + triphosphate <=> ATP + Cobinamide [cytoplasm]. Genes: Gmet_1573. EC 2.5.1.17
- Riboflavin synthase (RBFSa): 2-hydroxy-3-oxobutyl phosphate + 5-amino-6-(D-ribitylamino)uracil => 6,7-dimethyl-8-(1-D-ribityl)lumazine + 3 H(+) + phosphate + 2 H2O [cytoplasm]. Genes: Gmet_1625 and Gmet_1627. EC 2.5.1.9, 2.5.1.78
- Geranyltranstransferase (GRTT): (2E)-geranyl diphosphate + 3 H(+) + isopentenyl diphosphate => diphosphate + farnesyl diphosphate [cytoplasm]. Genes: Gmet_2455 or Gmet_1935. EC 2.5.1.10, 2.5.1.1, 2.5.1.29
- Riboflavin synthase (RBFSb): 2 6,7-dimethyl-8-(1-D-ribityl)lumazine + H(+) => 5-amino-6-(D-ribitylamino)uracil + riboflavin [cytoplasm]. Genes: Gmet_1625 and Gmet_1627. EC 2.5.1.9
- Undecaprenyl diphosphate synthase (UDCPDPS): farnesyl diphosphate + 8 isopentenyl diphosphate => 8 diphosphate + undecaprenyl diphosphate [cytoplasm]. Genes: Gmet_1254. EC 2.5.1.31
- 1,4-dihydroxy-2-naphthoate octaprenyltransferase (DHNAOT4): octaprenyl diphosphate + 1,4-dihydroxy-2-naphthoate => diphosphate + CO2 + 2 H(+) + 2-demethylmenaquinol-8 [cytoplasm]. Genes: Gmet_3393 and Gmet_3392. EC 2.5.1.74
- Cob(I)yrinic acid a,c-diamide adenosyltransferase (CYRDAAT): ATP + Cob(I)yrinate a,c diamide => adenosylcob(III)yrinate a,c-diamide + triphosphate [cytoplasm]. Genes: Gmet_1573. EC 2.5.1.17
- Cysteine synthase (CYSS): hydrogen sulfide + O-acetyl-L-serine => acetate + L-cysteine [cytoplasm]. Genes: Gmet_2988 or Gmet_1558 or Gmet_0264. EC 2.5.1.47
- 3-deoxy-D-arabino-heptulosonate 7-phosphate synthetase (DDPA): D-erythrose 4-phosphate + phosphoenolpyruvate + H2O => 7-phospho-2-dehydro-3-deoxy-D-arabino-heptonate + phosphate [cytoplasm]. Genes: Gmet_2375 or Gmet_0346 or Gmet_0024. EC 2.5.1.54
- Dimethylallyltranstransferase (DMATT): dimethylallyl diphosphate + isopentenyl diphosphate => (2E)-geranyl diphosphate + diphosphate [cytoplasm]. Genes: Gmet_2455 or Gmet_1935. EC 2.5.1.10, 2.5.1.1, 2.5.1.29
